TRNA-queuosine biosynthesis in Tritonibacter litoralis

Class: tRNA modification. Proteins placed by automatic annotation (unreviewed entries).

Member: preQ1 synthase (EC 1.7.1.13). Genes: queF (GFB49_14655, A0A843YJ65)
  7-aminomethyl-7-carbaguanine + 2 NADP(+) = 7-cyano-7-carbaguanine + 2 NADPH + 3 H(+) [RHEA:13409]
Member: tRNA-guanosine(34) preQ1 transglycosylase (EC 2.4.2.29). Genes: tgt (GFB49_03125, A0A843YD77)
  7-aminomethyl-7-carbaguanine + guanosine(34) in tRNA = 7-aminomethyl-7-carbaguanosine(34) in tRNA + guanine [RHEA:24104]
Member: S-adenosylmethionine:tRNA ribosyltransferase-isomerase (EC 2.4.99.17). Genes: queA (GFB49_00775, A0A843YD41)
  7-aminomethyl-7-carbaguanosine(34) in tRNA + S-adenosyl-L-methionine = epoxyqueuosine(34) in tRNA + adenine + L-methionine + 2 H(+) [RHEA:32155]
Member: epoxyqueuosine reductase (EC 1.17.99.6). Genes: queG (GFB49_07485, A0A843YEK2)
  epoxyqueuosine(34) in tRNA + AH2 = queuosine(34) in tRNA + A + H2O [RHEA:32159]
